Ligases: forming carbon-sulfur bonds (EC 6.2) in the metabolic network maranas_iVS941_09292015 of Methanosarcina acetivorans (strain ATCC 35395 / DSM 2834 / JCM 12185 / C2A)

- Phenylacetate-CoA ligase (hydroxyphenylacetate) (PACCOAL2): CoA + ATP + 4-hydroxyphenylacetate => diphosphate + AMP + 4 Hydroxyphenylacetyl CoA [cytoplasm]. Genes: MA1725 or MA2244 or MA3853. EC 6.2.1.-
- acetate:CoA ligase (ADP-forming) (R00229): acetyl-CoA + ADP + phosphate <=> CoA + ATP + acetate [cytoplasm]. Genes: MA3602. EC 6.2.1.13
- Phenylacetate-CoA ligase (PACCOAL): CoA + ATP + 2-phenylacetate => phenylacetyl-CoA + diphosphate + AMP [cytoplasm]. Genes: MA1725 or MA2244 or MA3853. EC 6.2.1.30
- acetate--CoA ligase (ADP-forming) (ACCOAL2r): propanoate + CoA + ATP <=> propanoyl-CoA + ADP + phosphate [cytoplasm]. Genes: MA3168. EC 6.2.1.13
- Acetyl-CoA synthase (propionate) (ACS2): propanoate + CoA + ATP => propanoyl-CoA + diphosphate + AMP [cytoplasm]. Genes: MA2912. EC 6.2.1.1, 6.2.1.17
